# Protein homeostasis > proteolysis > metallopeptidase activities > M16-class metallopeptidase activities > peptidase (PQQL-like)

Organism: Physcomitrium patens
Source: MapMan bin assignment (MapMan store resource 542)

Genes assigned to this bin (2):
- pp3c19_10200v3.1
- pp3c22_21190v3.1

Identifier: 19.4.5.4.1
Parent bin: Protein homeostasis > proteolysis > metallopeptidase activities > M16-class metallopeptidase activities
